Reactions with no subsystem in Saccharomyces cerevisiae S288C (part 17 of 24)
Subsystem of ecModel (Yeast-Species-GEMs, ec_Saccharomyces_cerevisiae_GEM), a genome-scale metabolic model of Saccharomyces cerevisiae S288C. It holds 4621 reactions and 1203 genes.

- ADP + 1,2-diacylglycerol 3-diphosphate (1-18:0, 2-16:1) -> phosphatidate (1-18:0, 2-16:1) + ATP in the vacuolar membrane. PA kinase (1-18:0, 2-16:1), vacuolar membrane (reversible), no gene assigned.
- phosphatidate (1-18:0, 2-16:1) [vacuolar membrane] -> phosphatidate (1-18:0, 2-16:1) [endoplasmic reticulum membrane]. phosphatidate (1-18:0, 2-16:1) transport, ER membrane-vacuolar membrane (reversible), no gene assigned.
- phosphatidate (1-18:0, 2-16:1) [endoplasmic reticulum membrane] -> 0.67494 phosphatidate backbone [endoplasmic reticulum membrane] + 0.254413 C16:1 chain [cytoplasm] + 0.284483 C18:0 chain [cytoplasm]. phosphatidate (1-18:0, 2-16:1) [endoplasmic reticulum membrane] SLIME rxn, no gene assigned. NOTES: pseudo-reaction part of the SLIMEr formalism (PR #112); units in mg/gDWh
- phosphatidate (1-18:0, 2-16:1) [endoplasmic reticulum membrane] -> phosphatidate (1-18:0, 2-16:1) [cell envelope]. phosphatidate (1-18:0, 2-16:1) transport, cell envelope-ER membrane (reversible), no gene assigned.
- phosphatidate (1-18:0, 2-16:1) [cell envelope] -> phosphatidate (1-18:0, 2-16:1) [endoplasmic reticulum membrane]. phosphatidate (1-18:0, 2-16:1) transport, cell envelope-ER membrane, no gene assigned.
- H2O [Golgi membrane] + 1,2-diacylglycerol 3-diphosphate (1-18:1, 2-16:1) [Golgi membrane] + 2.8735e-06 prot_Q04396 [cytoplasm] -> phosphate [Golgi membrane] + phosphatidate (1-18:1, 2-16:1) [Golgi membrane] + H+ [Golgi membrane]. DGPP phosphatase (1-18:1, 2-16:1), Golgi membrane (No1), encoded by LPP1 [YDR503C].
- phosphatidate (1-18:1, 2-16:1) + ATP -> ADP + 1,2-diacylglycerol 3-diphosphate (1-18:1, 2-16:1) in the Golgi membrane. PA kinase (1-18:1, 2-16:1), Golgi membrane, no gene assigned.
- ADP + 1,2-diacylglycerol 3-diphosphate (1-18:1, 2-16:1) -> phosphatidate (1-18:1, 2-16:1) + ATP in the Golgi membrane. PA kinase (1-18:1, 2-16:1), Golgi membrane (reversible), no gene assigned.
- phosphatidate (1-18:1, 2-16:1) [Golgi membrane] -> phosphatidate (1-18:1, 2-16:1) [endoplasmic reticulum membrane]. phosphatidate (1-18:1, 2-16:1) transport, ER membrane-Golgi membrane (reversible), no gene assigned.
- phosphatidate (1-18:1, 2-16:1) [endoplasmic reticulum membrane] -> phosphatidate (1-18:1, 2-16:1) [mitochondrial membrane]. phosphatidate (1-18:1, 2-16:1) transport, ER membrane-mitochondrial membrane, no gene assigned.
- phosphatidate (1-18:1, 2-16:1) [mitochondrial membrane] -> phosphatidate (1-18:1, 2-16:1) [endoplasmic reticulum membrane]. phosphatidate (1-18:1, 2-16:1) transport, ER membrane-mitochondrial membrane (reversible), no gene assigned.
- phosphatidate (1-18:1, 2-16:1) [endoplasmic reticulum membrane] -> phosphatidate (1-18:1, 2-16:1) [Golgi membrane]. phosphatidate (1-18:1, 2-16:1) transport, ER membrane-Golgi membrane, no gene assigned.
- phosphatidate (1-18:1, 2-16:1) [endoplasmic reticulum membrane] -> phosphatidate (1-18:1, 2-16:1) [vacuolar membrane]. phosphatidate (1-18:1, 2-16:1) transport, ER membrane-vacuolar membrane, no gene assigned.
- phosphatidate (1-18:1, 2-16:1) + ATP -> ADP + 1,2-diacylglycerol 3-diphosphate (1-18:1, 2-16:1) in the vacuolar membrane. PA kinase (1-18:1, 2-16:1), vacuolar membrane, no gene assigned.
- ADP + 1,2-diacylglycerol 3-diphosphate (1-18:1, 2-16:1) -> phosphatidate (1-18:1, 2-16:1) + ATP in the vacuolar membrane. PA kinase (1-18:1, 2-16:1), vacuolar membrane (reversible), no gene assigned.
- phosphatidate (1-18:1, 2-16:1) [vacuolar membrane] -> phosphatidate (1-18:1, 2-16:1) [endoplasmic reticulum membrane]. phosphatidate (1-18:1, 2-16:1) transport, ER membrane-vacuolar membrane (reversible), no gene assigned.
- phosphatidate (1-18:1, 2-16:1) [endoplasmic reticulum membrane] -> 0.672924 phosphatidate backbone [endoplasmic reticulum membrane] + 0.254413 C16:1 chain [cytoplasm] + 0.282467 C18:1 chain [cytoplasm]. phosphatidate (1-18:1, 2-16:1) [endoplasmic reticulum membrane] SLIME rxn, no gene assigned. NOTES: pseudo-reaction part of the SLIMEr formalism (PR #112); units in mg/gDWh
- phosphatidate (1-18:1, 2-16:1) [endoplasmic reticulum membrane] -> phosphatidate (1-18:1, 2-16:1) [cell envelope]. phosphatidate (1-18:1, 2-16:1) transport, cell envelope-ER membrane (reversible), no gene assigned.
- phosphatidate (1-18:1, 2-16:1) [cell envelope] -> phosphatidate (1-18:1, 2-16:1) [endoplasmic reticulum membrane]. phosphatidate (1-18:1, 2-16:1) transport, cell envelope-ER membrane, no gene assigned.
- H2O [Golgi membrane] + 1,2-diacylglycerol 3-diphosphate (1-16:0, 2-18:1) [Golgi membrane] + 2.8735e-06 prot_Q04396 [cytoplasm] -> phosphate [Golgi membrane] + phosphatidate (1-16:0, 2-18:1) [Golgi membrane] + H+ [Golgi membrane]. DGPP phosphatase (1-16:0, 2-18:1), Golgi membrane (No1), encoded by LPP1 [YDR503C].
- phosphatidate (1-16:0, 2-18:1) + ATP -> ADP + 1,2-diacylglycerol 3-diphosphate (1-16:0, 2-18:1) in the Golgi membrane. PA kinase (1-16:0, 2-18:1), Golgi membrane, no gene assigned.
- ADP + 1,2-diacylglycerol 3-diphosphate (1-16:0, 2-18:1) -> phosphatidate (1-16:0, 2-18:1) + ATP in the Golgi membrane. PA kinase (1-16:0, 2-18:1), Golgi membrane (reversible), no gene assigned.
- phosphatidate (1-16:0, 2-18:1) [Golgi membrane] -> phosphatidate (1-16:0, 2-18:1) [endoplasmic reticulum membrane]. phosphatidate (1-16:0, 2-18:1) transport, ER membrane-Golgi membrane (reversible), no gene assigned.
- phosphatidate (1-16:0, 2-18:1) [endoplasmic reticulum membrane] -> phosphatidate (1-16:0, 2-18:1) [mitochondrial membrane]. phosphatidate (1-16:0, 2-18:1) transport, ER membrane-mitochondrial membrane, no gene assigned.
- phosphatidate (1-16:0, 2-18:1) [mitochondrial membrane] -> phosphatidate (1-16:0, 2-18:1) [endoplasmic reticulum membrane]. phosphatidate (1-16:0, 2-18:1) transport, ER membrane-mitochondrial membrane (reversible), no gene assigned.
- phosphatidate (1-16:0, 2-18:1) [endoplasmic reticulum membrane] -> phosphatidate (1-16:0, 2-18:1) [Golgi membrane]. phosphatidate (1-16:0, 2-18:1) transport, ER membrane-Golgi membrane, no gene assigned.
- phosphatidate (1-16:0, 2-18:1) [endoplasmic reticulum membrane] -> phosphatidate (1-16:0, 2-18:1) [vacuolar membrane]. phosphatidate (1-16:0, 2-18:1) transport, ER membrane-vacuolar membrane, no gene assigned.
- phosphatidate (1-16:0, 2-18:1) + ATP -> ADP + 1,2-diacylglycerol 3-diphosphate (1-16:0, 2-18:1) in the vacuolar membrane. PA kinase (1-16:0, 2-18:1), vacuolar membrane, no gene assigned.
- ADP + 1,2-diacylglycerol 3-diphosphate (1-16:0, 2-18:1) -> phosphatidate (1-16:0, 2-18:1) + ATP in the vacuolar membrane. PA kinase (1-16:0, 2-18:1), vacuolar membrane (reversible), no gene assigned.
- phosphatidate (1-16:0, 2-18:1) [vacuolar membrane] -> phosphatidate (1-16:0, 2-18:1) [endoplasmic reticulum membrane]. phosphatidate (1-16:0, 2-18:1) transport, ER membrane-vacuolar membrane (reversible), no gene assigned.
- phosphatidate (1-16:0, 2-18:1) [endoplasmic reticulum membrane] -> 0.67494 phosphatidate backbone [endoplasmic reticulum membrane] + 0.256429 C16:0 chain [cytoplasm] + 0.282467 C18:1 chain [cytoplasm]. phosphatidate (1-16:0, 2-18:1) [endoplasmic reticulum membrane] SLIME rxn, no gene assigned. NOTES: pseudo-reaction part of the SLIMEr formalism (PR #112); units in mg/gDWh
- phosphatidate (1-16:0, 2-18:1) [endoplasmic reticulum membrane] -> phosphatidate (1-16:0, 2-18:1) [lipid particle]. phosphatidate (1-16:0, 2-18:1) transport, lipid particle-ER membrane (reversible), no gene assigned.
- phosphatidate (1-16:0, 2-18:1) [lipid particle] -> phosphatidate (1-16:0, 2-18:1) [endoplasmic reticulum membrane]. phosphatidate (1-16:0, 2-18:1) transport, lipid particle-ER membrane, no gene assigned.
- phosphatidate (1-16:0, 2-18:1) [endoplasmic reticulum membrane] -> phosphatidate (1-16:0, 2-18:1) [cell envelope]. phosphatidate (1-16:0, 2-18:1) transport, cell envelope-ER membrane (reversible), no gene assigned.
- phosphatidate (1-16:0, 2-18:1) [cell envelope] -> phosphatidate (1-16:0, 2-18:1) [endoplasmic reticulum membrane]. phosphatidate (1-16:0, 2-18:1) transport, cell envelope-ER membrane, no gene assigned.
- H2O [Golgi membrane] + 1,2-diacylglycerol 3-diphosphate (1-16:1, 2-18:1) [Golgi membrane] + 2.8735e-06 prot_Q04396 [cytoplasm] -> phosphate [Golgi membrane] + phosphatidate (1-16:1, 2-18:1) [Golgi membrane] + H+ [Golgi membrane]. DGPP phosphatase (1-16:1, 2-18:1), Golgi membrane (No1), encoded by LPP1 [YDR503C].
- phosphatidate (1-16:1, 2-18:1) + ATP -> ADP + 1,2-diacylglycerol 3-diphosphate (1-16:1, 2-18:1) in the Golgi membrane. PA kinase (1-16:1, 2-18:1), Golgi membrane, no gene assigned.
- ADP + 1,2-diacylglycerol 3-diphosphate (1-16:1, 2-18:1) -> phosphatidate (1-16:1, 2-18:1) + ATP in the Golgi membrane. PA kinase (1-16:1, 2-18:1), Golgi membrane (reversible), no gene assigned.
- phosphatidate (1-16:1, 2-18:1) [Golgi membrane] -> phosphatidate (1-16:1, 2-18:1) [endoplasmic reticulum membrane]. phosphatidate (1-16:1, 2-18:1) transport, ER membrane-Golgi membrane (reversible), no gene assigned.
- phosphatidate (1-16:1, 2-18:1) [endoplasmic reticulum membrane] -> phosphatidate (1-16:1, 2-18:1) [mitochondrial membrane]. phosphatidate (1-16:1, 2-18:1) transport, ER membrane-mitochondrial membrane, no gene assigned.
- phosphatidate (1-16:1, 2-18:1) [mitochondrial membrane] -> phosphatidate (1-16:1, 2-18:1) [endoplasmic reticulum membrane]. phosphatidate (1-16:1, 2-18:1) transport, ER membrane-mitochondrial membrane (reversible), no gene assigned.
- phosphatidate (1-16:1, 2-18:1) [endoplasmic reticulum membrane] -> phosphatidate (1-16:1, 2-18:1) [Golgi membrane]. phosphatidate (1-16:1, 2-18:1) transport, ER membrane-Golgi membrane, no gene assigned.
- phosphatidate (1-16:1, 2-18:1) [endoplasmic reticulum membrane] -> phosphatidate (1-16:1, 2-18:1) [vacuolar membrane]. phosphatidate (1-16:1, 2-18:1) transport, ER membrane-vacuolar membrane, no gene assigned.
- phosphatidate (1-16:1, 2-18:1) + ATP -> ADP + 1,2-diacylglycerol 3-diphosphate (1-16:1, 2-18:1) in the vacuolar membrane. PA kinase (1-16:1, 2-18:1), vacuolar membrane, no gene assigned.
- ADP + 1,2-diacylglycerol 3-diphosphate (1-16:1, 2-18:1) -> phosphatidate (1-16:1, 2-18:1) + ATP in the vacuolar membrane. PA kinase (1-16:1, 2-18:1), vacuolar membrane (reversible), no gene assigned.
- phosphatidate (1-16:1, 2-18:1) [vacuolar membrane] -> phosphatidate (1-16:1, 2-18:1) [endoplasmic reticulum membrane]. phosphatidate (1-16:1, 2-18:1) transport, ER membrane-vacuolar membrane (reversible), no gene assigned.
- phosphatidate (1-16:1, 2-18:1) [endoplasmic reticulum membrane] -> 0.672924 phosphatidate backbone [endoplasmic reticulum membrane] + 0.254413 C16:1 chain [cytoplasm] + 0.282467 C18:1 chain [cytoplasm]. phosphatidate (1-16:1, 2-18:1) [endoplasmic reticulum membrane] SLIME rxn, no gene assigned. NOTES: pseudo-reaction part of the SLIMEr formalism (PR #112); units in mg/gDWh
- phosphatidate (1-16:1, 2-18:1) [endoplasmic reticulum membrane] -> phosphatidate (1-16:1, 2-18:1) [lipid particle]. phosphatidate (1-16:1, 2-18:1) transport, lipid particle-ER membrane (reversible), no gene assigned.
- phosphatidate (1-16:1, 2-18:1) [lipid particle] -> phosphatidate (1-16:1, 2-18:1) [endoplasmic reticulum membrane]. phosphatidate (1-16:1, 2-18:1) transport, lipid particle-ER membrane, no gene assigned.
- phosphatidate (1-16:1, 2-18:1) [endoplasmic reticulum membrane] -> phosphatidate (1-16:1, 2-18:1) [cell envelope]. phosphatidate (1-16:1, 2-18:1) transport, cell envelope-ER membrane (reversible), no gene assigned.
- phosphatidate (1-16:1, 2-18:1) [cell envelope] -> phosphatidate (1-16:1, 2-18:1) [endoplasmic reticulum membrane]. phosphatidate (1-16:1, 2-18:1) transport, cell envelope-ER membrane, no gene assigned.
- H2O [Golgi membrane] + 1,2-diacylglycerol 3-diphosphate (1-18:0, 2-18:1) [Golgi membrane] + 2.8735e-06 prot_Q04396 [cytoplasm] -> phosphate [Golgi membrane] + phosphatidate (1-18:0, 2-18:1) [Golgi membrane] + H+ [Golgi membrane]. DGPP phosphatase (1-18:0, 2-18:1), Golgi membrane (No1), encoded by LPP1 [YDR503C].
- phosphatidate (1-18:0, 2-18:1) + ATP -> ADP + 1,2-diacylglycerol 3-diphosphate (1-18:0, 2-18:1) in the Golgi membrane. PA kinase (1-18:0, 2-18:1), Golgi membrane, no gene assigned.
- ADP + 1,2-diacylglycerol 3-diphosphate (1-18:0, 2-18:1) -> phosphatidate (1-18:0, 2-18:1) + ATP in the Golgi membrane. PA kinase (1-18:0, 2-18:1), Golgi membrane (reversible), no gene assigned.
- phosphatidate (1-18:0, 2-18:1) [Golgi membrane] -> phosphatidate (1-18:0, 2-18:1) [endoplasmic reticulum membrane]. phosphatidate (1-18:0, 2-18:1) transport, ER membrane-Golgi membrane (reversible), no gene assigned.
- phosphatidate (1-18:0, 2-18:1) [endoplasmic reticulum membrane] -> phosphatidate (1-18:0, 2-18:1) [Golgi membrane]. phosphatidate (1-18:0, 2-18:1) transport, ER membrane-Golgi membrane, no gene assigned.
- phosphatidate (1-18:0, 2-18:1) [endoplasmic reticulum membrane] -> phosphatidate (1-18:0, 2-18:1) [vacuolar membrane]. phosphatidate (1-18:0, 2-18:1) transport, ER membrane-vacuolar membrane, no gene assigned.
- phosphatidate (1-18:0, 2-18:1) + ATP -> ADP + 1,2-diacylglycerol 3-diphosphate (1-18:0, 2-18:1) in the vacuolar membrane. PA kinase (1-18:0, 2-18:1), vacuolar membrane, no gene assigned.
- ADP + 1,2-diacylglycerol 3-diphosphate (1-18:0, 2-18:1) -> phosphatidate (1-18:0, 2-18:1) + ATP in the vacuolar membrane. PA kinase (1-18:0, 2-18:1), vacuolar membrane (reversible), no gene assigned.
- phosphatidate (1-18:0, 2-18:1) [vacuolar membrane] -> phosphatidate (1-18:0, 2-18:1) [endoplasmic reticulum membrane]. phosphatidate (1-18:0, 2-18:1) transport, ER membrane-vacuolar membrane (reversible), no gene assigned.
- phosphatidate (1-18:0, 2-18:1) [endoplasmic reticulum membrane] -> 0.702993 phosphatidate backbone [endoplasmic reticulum membrane] + 0.284483 C18:0 chain [cytoplasm] + 0.282467 C18:1 chain [cytoplasm]. phosphatidate (1-18:0, 2-18:1) [endoplasmic reticulum membrane] SLIME rxn, no gene assigned. NOTES: pseudo-reaction part of the SLIMEr formalism (PR #112); units in mg/gDWh
- phosphatidate (1-18:0, 2-18:1) [endoplasmic reticulum membrane] -> phosphatidate (1-18:0, 2-18:1) [lipid particle]. phosphatidate (1-18:0, 2-18:1) transport, lipid particle-ER membrane (reversible), no gene assigned.
- phosphatidate (1-18:0, 2-18:1) [lipid particle] -> phosphatidate (1-18:0, 2-18:1) [endoplasmic reticulum membrane]. phosphatidate (1-18:0, 2-18:1) transport, lipid particle-ER membrane, no gene assigned.
- phosphatidate (1-18:0, 2-18:1) [endoplasmic reticulum membrane] -> phosphatidate (1-18:0, 2-18:1) [cell envelope]. phosphatidate (1-18:0, 2-18:1) transport, cell envelope-ER membrane (reversible), no gene assigned.
- phosphatidate (1-18:0, 2-18:1) [cell envelope] -> phosphatidate (1-18:0, 2-18:1) [endoplasmic reticulum membrane]. phosphatidate (1-18:0, 2-18:1) transport, cell envelope-ER membrane, no gene assigned.
- H2O [Golgi membrane] + 1,2-diacylglycerol 3-diphosphate (1-18:1, 2-18:1) [Golgi membrane] + 2.8735e-06 prot_Q04396 [cytoplasm] -> phosphate [Golgi membrane] + phosphatidate (1-18:1, 2-18:1) [Golgi membrane] + H+ [Golgi membrane]. DGPP phosphatase (1-18:1, 2-18:1), Golgi membrane (No1), encoded by LPP1 [YDR503C].
- phosphatidate (1-18:1, 2-18:1) + ATP -> ADP + 1,2-diacylglycerol 3-diphosphate (1-18:1, 2-18:1) in the Golgi membrane. PA kinase (1-18:1, 2-18:1), Golgi membrane, no gene assigned.
- ADP + 1,2-diacylglycerol 3-diphosphate (1-18:1, 2-18:1) -> phosphatidate (1-18:1, 2-18:1) + ATP in the Golgi membrane. PA kinase (1-18:1, 2-18:1), Golgi membrane (reversible), no gene assigned.
- phosphatidate (1-18:1, 2-18:1) [Golgi membrane] -> phosphatidate (1-18:1, 2-18:1) [endoplasmic reticulum membrane]. phosphatidate (1-18:1, 2-18:1) transport, ER membrane-Golgi membrane (reversible), no gene assigned.
- phosphatidate (1-18:1, 2-18:1) [endoplasmic reticulum membrane] -> phosphatidate (1-18:1, 2-18:1) [Golgi membrane]. phosphatidate (1-18:1, 2-18:1) transport, ER membrane-Golgi membrane, no gene assigned.
- phosphatidate (1-18:1, 2-18:1) [endoplasmic reticulum membrane] -> phosphatidate (1-18:1, 2-18:1) [vacuolar membrane]. phosphatidate (1-18:1, 2-18:1) transport, ER membrane-vacuolar membrane, no gene assigned.
- phosphatidate (1-18:1, 2-18:1) + ATP -> ADP + 1,2-diacylglycerol 3-diphosphate (1-18:1, 2-18:1) in the vacuolar membrane. PA kinase (1-18:1, 2-18:1), vacuolar membrane, no gene assigned.
- ADP + 1,2-diacylglycerol 3-diphosphate (1-18:1, 2-18:1) -> phosphatidate (1-18:1, 2-18:1) + ATP in the vacuolar membrane. PA kinase (1-18:1, 2-18:1), vacuolar membrane (reversible), no gene assigned.
- phosphatidate (1-18:1, 2-18:1) [vacuolar membrane] -> phosphatidate (1-18:1, 2-18:1) [endoplasmic reticulum membrane]. phosphatidate (1-18:1, 2-18:1) transport, ER membrane-vacuolar membrane (reversible), no gene assigned.
- phosphatidate (1-18:1, 2-18:1) [endoplasmic reticulum membrane] -> 0.700978 phosphatidate backbone [endoplasmic reticulum membrane] + 0.564934 C18:1 chain [cytoplasm]. phosphatidate (1-18:1, 2-18:1) [endoplasmic reticulum membrane] SLIME rxn, no gene assigned. NOTES: pseudo-reaction part of the SLIMEr formalism (PR #112); units in mg/gDWh
- phosphatidate (1-18:1, 2-18:1) [endoplasmic reticulum membrane] -> phosphatidate (1-18:1, 2-18:1) [lipid particle]. phosphatidate (1-18:1, 2-18:1) transport, lipid particle-ER membrane (reversible), no gene assigned.
- phosphatidate (1-18:1, 2-18:1) [lipid particle] -> phosphatidate (1-18:1, 2-18:1) [endoplasmic reticulum membrane]. phosphatidate (1-18:1, 2-18:1) transport, lipid particle-ER membrane, no gene assigned.
- phosphatidate (1-18:1, 2-18:1) [endoplasmic reticulum membrane] -> phosphatidate (1-18:1, 2-18:1) [cell envelope]. phosphatidate (1-18:1, 2-18:1) transport, cell envelope-ER membrane (reversible), no gene assigned.
- phosphatidate (1-18:1, 2-18:1) [cell envelope] -> phosphatidate (1-18:1, 2-18:1) [endoplasmic reticulum membrane]. phosphatidate (1-18:1, 2-18:1) transport, cell envelope-ER membrane, no gene assigned.
- H2O [Golgi membrane] + 1-acyl-sn-glycerol 3-phosphate (16:0) [Golgi membrane] + 2.8735e-06 prot_Q04396 [cytoplasm] -> phosphate [Golgi membrane] + 1-monoglyceride (16:0) [Golgi membrane]. lysoPA phosphatase (16:0), Golgi membrane (No1), encoded by LPP1 [YDR503C].
- H2O [Golgi membrane] + 1-acyl-sn-glycerol 3-phosphate (16:1) [Golgi membrane] + 2.8735e-06 prot_Q04396 [cytoplasm] -> phosphate [Golgi membrane] + 1-monoglyceride (16:1) [Golgi membrane]. lysoPA phosphatase (16:1), Golgi membrane (No1), encoded by LPP1 [YDR503C].
- H2O [Golgi membrane] + 1-acyl-sn-glycerol 3-phosphate (18:0) [Golgi membrane] + 2.8735e-06 prot_Q04396 [cytoplasm] -> phosphate [Golgi membrane] + 1-monoglyceride (18:0) [Golgi membrane]. lysoPA phosphatase (18:0), Golgi membrane (No1), encoded by LPP1 [YDR503C].
- H2O [Golgi membrane] + 1-acyl-sn-glycerol 3-phosphate (18:1) [Golgi membrane] + 2.8735e-06 prot_Q04396 [cytoplasm] -> phosphate [Golgi membrane] + 1-monoglyceride (18:1) [Golgi membrane]. lysoPA phosphatase (18:1), Golgi membrane (No1), encoded by LPP1 [YDR503C].
- -> prot_Q04409 in the cytoplasm. prot_Q04409_exchange, encoded by EMI2 [YDR516C].
- -> prot_Q04430 in the cytoplasm. prot_Q04430_exchange, encoded by CAB1 [YDR531W].
- -> prot_Q04432 in the cytoplasm. prot_Q04432_exchange, encoded by HSP31 [YDR533C].
- -> prot_Q04458 in the cytoplasm. prot_Q04458_exchange, encoded by HFD1 [YMR110C].
- D-glyceraldehyde + H2O + NAD + 4.1152e-06 prot_Q04458 -> 2 H+ + NADH + D-Glycerate in the cytoplasm. D-Glyceraldehyde:NAD+ oxidoreductase (No1), encoded by HFD1 [YMR110C].
- 2 H+ + NADH + D-Glycerate + 4.1152e-06 prot_Q04458 -> D-glyceraldehyde + H2O + NAD in the cytoplasm. D-Glyceraldehyde:NAD+ oxidoreductase (reversible) (No1), encoded by HFD1 [YMR110C].
- H2O + indol-3-ylacetaldehyde + NAD + 4.1152e-06 prot_Q04458 -> 2 H+ + indole-3-acetate + NADH in the cytoplasm. Indole-3-acetaldehyde:NAD+ oxidoreductase (No1), encoded by HFD1 [YMR110C].
- H2O + NAD + 2-Propynal + 4.1152e-06 prot_Q04458 -> 2 H+ + NADH + Propynoate in the cytoplasm. 2-Propyn-1-al:NAD+ oxidoreductase (No1), encoded by HFD1 [YMR110C].
- 2 H+ + NADH + Propynoate + 4.1152e-06 prot_Q04458 -> H2O + NAD + 2-Propynal in the cytoplasm. 2-Propyn-1-al:NAD+ oxidoreductase (reversible) (No1), encoded by HFD1 [YMR110C].
- 2 H2O + NAD + D-Glucuronolactone + 4.1152e-06 prot_Q04458 -> 3 H+ + NADH + D-Glucarate in the cytoplasm. D-Glucuronolactone:NAD+ oxidoreductase (No1), encoded by HFD1 [YMR110C].
- 3 H+ + NADH + D-Glucarate + 4.1152e-06 prot_Q04458 -> 2 H2O + NAD + D-Glucuronolactone in the cytoplasm. D-Glucuronolactone:NAD+ oxidoreductase (reversible) (No1), encoded by HFD1 [YMR110C].
- H2O + NAD + 4-Trimethylammoniobutanal + 4.1152e-06 prot_Q04458 -> H+ + NADH + 4-Trimethylammoniobutanoate in the cytoplasm. 4-Trimethylammoniobutanal:NAD+ 1-oxidoreductase; 4-Trimethylammoniobutanal:NAD+ oxidoreductase (No1), encoded by HFD1 [YMR110C].
- H+ + NADH + 4-Trimethylammoniobutanoate + 4.1152e-06 prot_Q04458 -> H2O + NAD + 4-Trimethylammoniobutanal in the cytoplasm. 4-Trimethylammoniobutanal:NAD+ 1-oxidoreductase; 4-Trimethylammoniobutanal:NAD+ oxidoreductase (reversible) (No1), encoded by HFD1 [YMR110C].
- H2O + NAD + (S)-Methylmalonate semialdehyde + 4.1152e-06 prot_Q04458 -> 2 H+ + NADH + Methylmalonate in the cytoplasm. (S)-Methylmalonate semialdehyde:NAD+ oxidoreductase (No1), encoded by HFD1 [YMR110C].
- 2 H+ + NADH + Methylmalonate + 4.1152e-06 prot_Q04458 -> H2O + NAD + (S)-Methylmalonate semialdehyde in the cytoplasm. (S)-Methylmalonate semialdehyde:NAD+ oxidoreductase (reversible) (No1), encoded by HFD1 [YMR110C].
- H2O + NAD + Imidazole-4-acetaldehyde + 4.1152e-06 prot_Q04458 -> H+ + NADH + Imidazole-4-acetate in the cytoplasm. Imidazole acetaldehyde:NAD+ oxidoreductase (No1), encoded by HFD1 [YMR110C].
- H+ + NADH + Imidazole-4-acetate + 4.1152e-06 prot_Q04458 -> H2O + NAD + Imidazole-4-acetaldehyde in the cytoplasm. Imidazole acetaldehyde:NAD+ oxidoreductase (reversible) (No1), encoded by HFD1 [YMR110C].
- H2O + NAD + 3alpha,7alpha-Dihydroxy-5beta-cholestan-26-al + 4.1152e-06 prot_Q04458 -> 2 H+ + NADH + 3alpha,7alpha-Dihydroxy-5beta-cholestanate in the cytoplasm. 3alpha,7alpha-Dihydroxy-5beta-cholestan-26-al:NAD+ oxidoreductase (No1), encoded by HFD1 [YMR110C].
- 2 H+ + NADH + 3alpha,7alpha-Dihydroxy-5beta-cholestanate + 4.1152e-06 prot_Q04458 -> H2O + NAD + 3alpha,7alpha-Dihydroxy-5beta-cholestan-26-al in the cytoplasm. 3alpha,7alpha-Dihydroxy-5beta-cholestan-26-al:NAD+ oxidoreductase (reversible) (No1), encoded by HFD1 [YMR110C].
- H2O + NAD + 5-Hydroxyindoleacetaldehyde + 4.1152e-06 prot_Q04458 -> H+ + NADH + 5-Hydroxyindoleacetate in the cytoplasm. 5-Hydroxyindoleacetaldehyde:NAD+ oxidoreductase (No1), encoded by HFD1 [YMR110C].
- H+ + NADH + 5-Hydroxyindoleacetate + 4.1152e-06 prot_Q04458 -> H2O + NAD + 5-Hydroxyindoleacetaldehyde in the cytoplasm. 5-Hydroxyindoleacetaldehyde:NAD+ oxidoreductase (reversible) (No1), encoded by HFD1 [YMR110C].
- H2O + NAD + N4-Acetylaminobutanal + 4.1152e-06 prot_Q04458 -> 2 H+ + NADH + 4-Acetamidobutanoate in the cytoplasm. N4-Acetylaminobutanal:NAD+ oxidoreductase (No1), encoded by HFD1 [YMR110C].
- 2 H+ + NADH + 4-Acetamidobutanoate + 4.1152e-06 prot_Q04458 -> H2O + NAD + N4-Acetylaminobutanal in the cytoplasm. N4-Acetylaminobutanal:NAD+ oxidoreductase (reversible) (No1), encoded by HFD1 [YMR110C].
- H2O + trans-3-Chloroallyl aldehyde + 4.1152e-06 prot_Q04458 -> 2 H+ + trans-3-Chloroacrylic acid in the cytoplasm. Fatty aldehyde dehydrogenase HFD1 (EC 1.2.1.3) (No1), encoded by HFD1 [YMR110C].
- 2 H+ + trans-3-Chloroacrylic acid + 4.1152e-06 prot_Q04458 -> H2O + trans-3-Chloroallyl aldehyde in the cytoplasm. Fatty aldehyde dehydrogenase HFD1 (EC 1.2.1.3) (reversible) (No1), encoded by HFD1 [YMR110C].
- H2O + cis-3-Chloroallyl aldehyde + 4.1152e-06 prot_Q04458 -> 2 H+ + cis-3-Chloroacrylic acid in the cytoplasm. Fatty aldehyde dehydrogenase HFD1 (EC 1.2.1.3) (No1), encoded by HFD1 [YMR110C].
- 2 H+ + cis-3-Chloroacrylic acid + 4.1152e-06 prot_Q04458 -> H2O + cis-3-Chloroallyl aldehyde in the cytoplasm. Fatty aldehyde dehydrogenase HFD1 (EC 1.2.1.3) (reversible) (No1), encoded by HFD1 [YMR110C].
- H2O + NAD + Chloroacetaldehyde + 4.1152e-06 prot_Q04458 -> H+ + NADH + Chloroacetic acid in the cytoplasm. Chloroacetaldehyde:NAD+ oxidoreductase (No1), encoded by HFD1 [YMR110C].
- H+ + NADH + Chloroacetic acid + 4.1152e-06 prot_Q04458 -> H2O + NAD + Chloroacetaldehyde in the cytoplasm. Chloroacetaldehyde:NAD+ oxidoreductase (reversible) (No1), encoded by HFD1 [YMR110C].
- H2O + NAD + Perillyl aldehyde + 4.1152e-06 prot_Q04458 -> H+ + NADH + Perillic acid in the cytoplasm. Aldehyde:NAD+ oxidoreductase (No1), encoded by HFD1 [YMR110C].
- H+ + NADH + Perillic acid + 4.1152e-06 prot_Q04458 -> H2O + NAD + Perillyl aldehyde in the cytoplasm. Aldehyde:NAD+ oxidoreductase (reversible) (No1), encoded by HFD1 [YMR110C].
- H2O + NAD + 2-trans,6-trans-Farnesal + 4.1152e-06 prot_Q04458 -> H+ + NADH + Farnesoic acid in the cytoplasm. farnesal:NAD+ oxidoreductase (No1), encoded by HFD1 [YMR110C].
- H+ + NADH + Farnesoic acid + 4.1152e-06 prot_Q04458 -> H2O + NAD + 2-trans,6-trans-Farnesal in the cytoplasm. farnesal:NAD+ oxidoreductase (reversible) (No1), encoded by HFD1 [YMR110C].
- -> prot_Q04487 in the cytoplasm. prot_Q04487_exchange, encoded by SHH3 [YMR118C].
- -> prot_Q04533 in the cytoplasm. prot_Q04533_exchange, encoded by YML082W.
- -> prot_Q04585 in the cytoplasm. prot_Q04585_exchange, encoded by YDR109C.
- -> prot_Q04623 in the cytoplasm. prot_Q04623_exchange, encoded by ECM18 [YDR125C].
- pmet_r_4277 [endoplasmic reticulum] + 2.0129e-05 prot_Q04623 [cytoplasm] -> CoA [endoplasmic reticulum] + 1,2-diacyl-sn-glycerol 3-phosphate [endoplasmic reticulum]. acyl-CoA:sn-glycerol-3-phosphate 1-O-acyltransferase (No1), encoded by ECM18 [YDR125C].
- CoA + 1,2-diacyl-sn-glycerol 3-phosphate -> pmet_r_4277_REV in the endoplasmic reticulum. acyl-CoA:sn-glycerol-3-phosphate 1-O-acyltransferase (reversible) (arm), encoded by ECM18 [YDR125C] or ICT1 [YLR099C] or LOA1 [YPR139C].
- 2.0129e-05 prot_Q04623 [cytoplasm] + pmet_r_4277_REV [endoplasmic reticulum] -> Acyl-CoA [endoplasmic reticulum] + 1-acyl-sn-glycerol 3-phosphate [endoplasmic reticulum]. acyl-CoA:sn-glycerol-3-phosphate 1-O-acyltransferase (reversible) (No1), encoded by ECM18 [YDR125C].
- Acyl-CoA + 1-acyl-sn-glycerol 3-phosphate -> pmet_r_4277 in the endoplasmic reticulum. acyl-CoA:sn-glycerol-3-phosphate 1-O-acyltransferase (arm), encoded by ECM18 [YDR125C] or ICT1 [YLR099C] or LOA1 [YPR139C].
- pmet_r_4277 [endoplasmic reticulum] + 2.0129e-05 prot_Q12385 [cytoplasm] -> CoA [endoplasmic reticulum] + 1,2-diacyl-sn-glycerol 3-phosphate [endoplasmic reticulum]. acyl-CoA:sn-glycerol-3-phosphate 1-O-acyltransferase (No2), encoded by ICT1 [YLR099C].
- pmet_r_4277 [endoplasmic reticulum] + 2.0129e-05 prot_Q06508 [cytoplasm] -> CoA [endoplasmic reticulum] + 1,2-diacyl-sn-glycerol 3-phosphate [endoplasmic reticulum]. acyl-CoA:sn-glycerol-3-phosphate 1-O-acyltransferase (No3), encoded by LOA1 [YPR139C].
- 2.0129e-05 prot_Q12385 [cytoplasm] + pmet_r_4277_REV [endoplasmic reticulum] -> Acyl-CoA [endoplasmic reticulum] + 1-acyl-sn-glycerol 3-phosphate [endoplasmic reticulum]. acyl-CoA:sn-glycerol-3-phosphate 1-O-acyltransferase (reversible) (No2), encoded by ICT1 [YLR099C].
- 2.0129e-05 prot_Q06508 [cytoplasm] + pmet_r_4277_REV [endoplasmic reticulum] -> Acyl-CoA [endoplasmic reticulum] + 1-acyl-sn-glycerol 3-phosphate [endoplasmic reticulum]. acyl-CoA:sn-glycerol-3-phosphate 1-O-acyltransferase (reversible) (No3), encoded by LOA1 [YPR139C].
- -> prot_Q04728 in the cytoplasm. prot_Q04728_exchange, encoded by ARG7 [YMR062C].
- -> prot_Q04792 in the cytoplasm. prot_Q04792_exchange, encoded by GAD1 [YMR250W].
- -> prot_Q04806 in the cytoplasm. prot_Q04806_exchange, encoded by GTO3 [YMR251W].
- -> prot_Q04894 in the cytoplasm. prot_Q04894_exchange, encoded by ADH6 [YMR318C].
- -> prot_Q04902 in the cytoplasm. prot_Q04902_exchange, encoded by SNO4 [YMR322C].
- -> prot_Q04935 in the cytoplasm. prot_Q04935_exchange, encoded by COX20 [YDR231C].
- -> prot_Q04952 in the cytoplasm. prot_Q04952_exchange, encoded by FKS3 [YMR306W].
- -> prot_Q04958 in the cytoplasm. prot_Q04958_exchange, encoded by NTE1 [YML059C].
- -> prot_Q05016 in the cytoplasm. prot_Q05016_exchange, encoded by ORA1 [YMR226C].
- -> prot_Q05506 in the cytoplasm. prot_Q05506_exchange, encoded by YDR341C.
- -> prot_Q05521 in the cytoplasm. prot_Q05521_exchange, encoded by DPP1 [YDR284C].
- -> prot_Q05533 in the cytoplasm. prot_Q05533_exchange, encoded by INM2 [YDR287W].
- -> prot_Q05567 in the cytoplasm. prot_Q05567_exchange, encoded by DPL1 [YDR294C].
- -> prot_Q05584 in the cytoplasm. prot_Q05584_exchange, encoded by GLO2 [YDR272W].
- -> prot_Q05779 in the cytoplasm. prot_Q05779_exchange, encoded by COQ9 [YLR201C].
- -> prot_Q05788 in the cytoplasm. prot_Q05788_exchange, encoded by PNP1 [YLR209C].
- -> prot_Q05871 in the cytoplasm. prot_Q05871_exchange, encoded by ECI1 [YLR284C].
- -> prot_Q05874 in the cytoplasm. prot_Q05874_exchange, encoded by NNT1 [YLR285W].
- -> prot_Q05902 in the cytoplasm. prot_Q05902_exchange, encoded by ECM38 [YLR299W].
- -> prot_Q05911 in the cytoplasm. prot_Q05911_exchange, encoded by ADE13 [YLR359W].
- -> prot_Q05979 in the cytoplasm. prot_Q05979_exchange, encoded by BNA5 [YLR231C].
- -> prot_Q06005 in the cytoplasm. prot_Q06005_exchange, encoded by LIP2 [YLR239C].
- -> prot_Q06137 in the cytoplasm. prot_Q06137_exchange, encoded by YLR345W.
- -> prot_Q06147 in the cytoplasm. prot_Q06147_exchange, encoded by LCB5 [YLR260W].
- -> prot_Q06178 in the cytoplasm. prot_Q06178_exchange, encoded by NMA1 [YLR328W].
- -> prot_Q06204 in the cytoplasm. prot_Q06204_exchange, encoded by NGK1 [YLR446W].
- ATP + beta-D-Glucose + 4.4587e-06 prot_Q06204 -> ADP + H+ + beta-D-Glucose 6-phosphate in the cytoplasm. ATP:beta-D-glucose 6-phosphotransferase (No1), encoded by NGK1 [YLR446W].
- ATP + D-Glucosamine + 4.4587e-06 prot_Q06204 -> ADP + alpha-D-glucosamine 6-phosphate + H+ in the cytoplasm. ATP:D-glucosamine 6-phosphotransferase (No1), encoded by NGK1 [YLR446W].
- alpha-D-glucosamine 6-phosphate + H2O -> ammonium + D-fructose 6-phosphate in the cytoplasm. glucosamine-6-phosphate deaminase, no gene assigned.
- D-fructose 6-phosphate -> D-tagatofuranose 6-phosphate in the cytoplasm. D-tagatose 6-phosphate 4-epimerase (reversible), no gene assigned. NOTES: added after the Biolog update (PR #149); D-tagatose_C Source
- D-tagatofuranose 6-phosphate -> D-fructose 6-phosphate in the cytoplasm. D-tagatose 6-phosphate 4-epimerase, no gene assigned. NOTES: added after the Biolog update (PR #149); D-tagatose_C Source
- alpha-D-glucosamine 6-phosphate [cytoplasm] -> alpha-D-glucosamine 6-phosphate [extracellular]. D-glucosamine 6-phosphate uniport (reversible), no gene assigned.
- alpha-D-glucosamine 6-phosphate [extracellular] -> alpha-D-glucosamine 6-phosphate [cytoplasm]. D-glucosamine 6-phosphate uniport, no gene assigned.
- ATP + beta-D-Fructose + 4.4587e-06 prot_Q06204 -> ADP + H+ + beta-D-Fructose 6-phosphate in the cytoplasm. ATP:D-fructose 6-phosphotransferase (No1), encoded by NGK1 [YLR446W].
- -> prot_Q06236 in the cytoplasm. prot_Q06236_exchange, encoded by SHH4 [YLR164W].
- -> prot_Q06321 in the cytoplasm. prot_Q06321_exchange, encoded by ATG26 [YLR189C].
- -> prot_Q06346 in the cytoplasm. prot_Q06346_exchange, encoded by KEI1 [YDR367W].
- -> prot_Q06350 in the cytoplasm. prot_Q06350_exchange, encoded by CTS2 [YDR371W].
- -> prot_Q06389 in the cytoplasm. prot_Q06389_exchange, encoded by FRQ1 [YDR373W].
- -> prot_Q06405 in the cytoplasm. prot_Q06405_exchange, encoded by ATP17 [YDR377W].
- -> prot_Q06408 in the cytoplasm. prot_Q06408_exchange, encoded by ARO10 [YDR380W].
- -> prot_Q06489 in the cytoplasm. prot_Q06489_exchange, encoded by MRI1 [YPR118W].
- S-methyl-5-thio-alpha-D-ribose 1-phosphate + 1.6633e-08 prot_Q06489 -> S-methyl-5-thio-D-ribulose 1-phosphate in the cytoplasm. 5-methylthioribose-1-phosphate isomerase (No1), encoded by MRI1 [YPR118W].
- S-methyl-5-thio-D-ribulose 1-phosphate + 1.6633e-08 prot_Q06489 -> S-methyl-5-thio-alpha-D-ribose 1-phosphate in the cytoplasm. 5-methylthioribose-1-phosphate isomerase (reversible) (No1), encoded by MRI1 [YPR118W].
- -> prot_Q06490 in the cytoplasm. prot_Q06490_exchange, encoded by THI22 [YPR121W].
- -> prot_Q06494 in the cytoplasm. prot_Q06494_exchange, encoded by YPR127W.
- -> prot_Q06508 in the cytoplasm. prot_Q06508_exchange, encoded by LOA1 [YPR139C].
- -> prot_Q06510 in the cytoplasm. prot_Q06510_exchange, encoded by TAZ1 [YPR140W].
- -> prot_Q06549 in the cytoplasm. prot_Q06549_exchange, encoded by CDD1 [YLR245C].
- -> prot_Q06592 in the cytoplasm. prot_Q06592_exchange, encoded by HPA2 [YPR193C].
- -> prot_Q06625 in the cytoplasm. prot_Q06625_exchange, encoded by GDB1 [YPR184W].
- -> prot_Q06636 in the cytoplasm. prot_Q06636_exchange, encoded by GPI11 [YDR302W].
- -> prot_Q06667 in the cytoplasm. prot_Q06667_exchange, encoded by IPK1 [YDR315C].
- -> prot_Q06685 in the cytoplasm. prot_Q06685_exchange, encoded by VIP1 [YLR410W].
- pmet_r_0073 + 7.3099e-06 prot_Q06685 -> 2 H+ + myo-inositol hexakisphosphate + phosphate in the cytoplasm. 4PP-IP5 depyrophosphorylation to IP6 (No1), encoded by VIP1 [YLR410W].
- myo-inositol hexakisphosphate [cytoplasm] -> myo-inositol hexakisphosphate [nucleus]. inositol hexakisphosphate transport, no gene assigned.
- myo-inositol hexakisphosphate [nucleus] -> myo-inositol hexakisphosphate [cytoplasm]. inositol hexakisphosphate transport (reversible), no gene assigned.
- myo-inositol hexakisphosphate [cytoplasm] -> myo-inositol hexakisphosphate [extracellular]. myo-inositol phosphate transport via diffusion (extracellular to periplasm) (reversible), no gene assigned. NOTES: added after the Biolog update (PR #149); seed:rxn08925;myo-inositol hexakisphosphate_P Source
- myo-inositol hexakisphosphate [extracellular] -> myo-inositol hexakisphosphate [cytoplasm]. myo-inositol phosphate transport via diffusion (extracellular to periplasm), no gene assigned. NOTES: added after the Biolog update (PR #149); seed:rxn08925;myo-inositol hexakisphosphate_P Source
- 2 H+ + myo-inositol hexakisphosphate + phosphate -> pmet_r_0073_REV in the cytoplasm. 4PP-IP5 depyrophosphorylation to IP6 (reversible) (arm), encoded by VIP1 [YLR410W] or DDP1 [YOR163W].
- 7.3099e-06 prot_Q06685 + pmet_r_0073_REV -> 4-diphospho-1D-myo-inositol pentakisphosphate + H2O in the cytoplasm. 4PP-IP5 depyrophosphorylation to IP6 (reversible) (No1), encoded by VIP1 [YLR410W].
- 4-diphospho-1D-myo-inositol pentakisphosphate + H2O -> pmet_r_0073 in the cytoplasm. 4PP-IP5 depyrophosphorylation to IP6 (arm), encoded by VIP1 [YLR410W] or DDP1 [YOR163W].
- pmet_r_0073 + 0.00034722 prot_Q99321 -> 2 H+ + myo-inositol hexakisphosphate + phosphate in the cytoplasm. 4PP-IP5 depyrophosphorylation to IP6 (No2), encoded by DDP1 [YOR163W].
- 2 H+ + myo-inositol hexakisphosphate + phosphate -> pmet_r_0092_REV in the cytoplasm. 6PP-IP5 depyrophosphorylation to IP6 (reversible) (arm), encoded by VIP1 [YLR410W] or DDP1 [YOR163W].
- 7.3099e-06 prot_Q06685 + pmet_r_0092_REV -> 6-diphospho-1D-myo-inositol pentakisphosphate + H2O in the cytoplasm. 6PP-IP5 depyrophosphorylation to IP6 (reversible) (No1), encoded by VIP1 [YLR410W].
- 6-diphospho-1D-myo-inositol pentakisphosphate + H2O -> pmet_r_0092 in the cytoplasm. 6PP-IP5 depyrophosphorylation to IP6 (arm), encoded by VIP1 [YLR410W] or DDP1 [YOR163W].
- 7.3099e-06 prot_Q06685 + pmet_r_0092 -> 2 H+ + myo-inositol hexakisphosphate + phosphate in the cytoplasm. 6PP-IP5 depyrophosphorylation to IP6 (No1), encoded by VIP1 [YLR410W].
- 0.00034722 prot_Q99321 + pmet_r_0092 -> 2 H+ + myo-inositol hexakisphosphate + phosphate in the cytoplasm. 6PP-IP5 depyrophosphorylation to IP6 (No2), encoded by DDP1 [YOR163W].
- 0.00034722 prot_Q99321 + pmet_r_0092_REV -> 6-diphospho-1D-myo-inositol pentakisphosphate + H2O in the cytoplasm. 6PP-IP5 depyrophosphorylation to IP6 (reversible) (No2), encoded by DDP1 [YOR163W].
- 0.00034722 prot_Q99321 + pmet_r_0073_REV -> 4-diphospho-1D-myo-inositol pentakisphosphate + H2O in the cytoplasm. 4PP-IP5 depyrophosphorylation to IP6 (reversible) (No2), encoded by DDP1 [YOR163W].
- 5-diphospho-1D-myo-inositol pentakisphosphate + 2 H+ + phosphate + 7.3099e-06 prot_Q06685 -> 4,5-bis(diphospho)-1D-myo-inositol tetrakisphosphate + H2O in the cytoplasm. 5PP-IP5 pyrophosphorylation to 4,5-PP2-IP4 (No1), encoded by VIP1 [YLR410W].
- 4,5-bis(diphospho)-1D-myo-inositol tetrakisphosphate + H2O + 7.3099e-06 prot_Q06685 -> 5-diphospho-1D-myo-inositol pentakisphosphate + 2 H+ + phosphate in the cytoplasm. 5PP-IP5 pyrophosphorylation to 4,5-PP2-IP4 (reversible) (No1), encoded by VIP1 [YLR410W].